A KEGG organism pathway
Organism: Miniopterus natalensis (Natal long-fingered bat) (Eukaryotes > Animals > Mammals > Chiroptera)
Derived from the reference map by orthology, which does not show that the pathway is active here.

[Interactions and regulation (reference wiring, genes placed by orthology)]
- CD80/CD86 activates CD28.
- 107545174 [MHC2] group (107545174 [MHC2], 107536419 [MHC2], 107544122 [MHC2], 107542667 [MHC2], 107542672 [MHC2], 107542674 [MHC2], 107545091 [MHC2], 107545092 [MHC2]) activates 107531685 [TRAV].
- FASLG activates FAS.
- 107538488 [MHC1] group (107538488 [MHC1], 107538961 [MHC1], 107525813 [MHC1], 107546126 [MHC1], 107546127 [MHC1], 107528441 [MHC1]) activates 107531685 [TRAV].
- CD40LG activates CD40.
- CD86 activates CD28.

[Genes]
- 107545174: HLA class II histocompatibility antigen, DQ beta 1 chain-like [K06752]
- 107536419: DLA class II histocompatibility antigen, DR-1 beta chain [K06752]
- 107544122: HLA class II histocompatibility antigen, DR alpha chain [K06752]
- 107542667: LOW QUALITY PROTEIN: HLA class II histocompatibility antigen, DP beta 1 chain [K06752]
- 107542672: HLA class II histocompatibility antigen, DM alpha chain isoform X1 [K06752]
- 107542674: HLA class II histocompatibility antigen, DM beta chain [K06752]
- 107545091: HLA class II histocompatibility antigen, DQ beta 1 chain-like [K06752]
- 107545092: SLA class II histocompatibility antigen, DQ haplotype D alpha chain-like [K06752]
- CTLA4 (107524834): cytotoxic T-lymphocyte protein 4 isoform X1 [K06538]
- TPO (107526670): thyroid peroxidase [K00431; EC 1.11.1.8]
- TG (107539491): thyroglobulin [K10809]
- 107531685: uncharacterized protein LOC107531685 [K10784]
- CD80 (107527336): T-lymphocyte activation antigen CD80 [K05412]
- CD86 (107527343): T-lymphocyte activation antigen CD86 [K05413]
- CD28 (107524832): T-cell-specific surface glycoprotein CD28 [K06470]
- IL2 (107529760): interleukin-2 [K05429]
- 107538488: patr class I histocompatibility antigen, A-2 alpha chain-like [K06751]
- 107538961: saoe class I histocompatibility antigen, A alpha chain-like [K06751]
- 107525813: saoe class I histocompatibility antigen, A alpha chain-like [K06751]
- 107546126: LOW QUALITY PROTEIN: BOLA class I histocompatibility antigen, alpha chain BL3-6-like [K06751]
- 107546127: class I histocompatibility antigen, Gogo-C*0101/C*0102 alpha chain-like [K06751]
- 107528441: H-2 class I histocompatibility antigen, Q10 alpha chain-like isoform X1 [K06751]
- FASLG (107543787): tumor necrosis factor ligand superfamily member 6 [K04389]
- FAS (107543257): tumor necrosis factor receptor superfamily member 6 [K04390]
- PRF1 (107526074): perforin-1 [K07818]
- 107544835: granzyme B-like [K01353; EC 3.4.21.79]
- 107544836: granzyme H-like [K01353; EC 3.4.21.79]
- CD40LG (107539933): CD40 ligand [K03161]
- CD40 (107530873): tumor necrosis factor receptor superfamily member 5 isoform X1 [K03160]
- IL4 (107525027): interleukin-4 [K05430]
- IL5 (107525025): interleukin-5 [K05428]
- IL10 (107539442): interleukin-10 [K05443]
- TSHR (107542654): thyrotropin receptor [K04249]
- CGA (107532807): glycoprotein hormones alpha chain [K08522]
- TSHB (107545279): thyrotropin subunit beta [K05251]

[Compounds on the reference map, across all species]
Iodine; Thyroxine; Triiodothyronine

The pathway described above: Autoimmune thyroid disease - Miniopterus natalensis (Natal long-fingered bat)
KEGG pathway mna05320
Class: Human Diseases > Immune disease

The classification of autoimmune throid disease (AITD) includes Hashimoto's thyroiditis (HT) or chronic autoimmune thyroiditis and its variants, Graves' disease (GD) and autoimmune atrophic thyroiditis or primary myxedema. HT is characterized by the presence of goitre, thyroid autoantibodies against thyroid peroxidase (TPO) and thyroglobulin (Tg) in serum and varying degrees of thyroid dysfunction. During HT, self-reactive CD4+ T lymphocytes (Th) recruit B cells and CD8+ T cells (CTL) into the thyroid. Disease progression leads to the death of thyroid cells and hypothyroidism. Both autoantibodies and thyroid-specific cytotoxic T lymphocytes (CTLs) have been proposed to be responsible for autoimmune thyrocyte depletion. In GD, the TSH-R is the most important autoantigen. Antibodies directed against it mimic the effects of the hormone on thyroid cells, TSH, stimulating autonomous production of thyroxine and triiodothyronine and causing hyperthyroidism. The presence of TSH-R-blocking antibodies that bind the TSH receptor in a similar fashion to the antibodies in patients with Grave's disease but that block rather than activate the receptor explains some cases of atrophic hypothyroidism.

[Related pathways]
- Apoptosis; Cell adhesion molecules; Complement and coagulation cascades; Antigen processing and presentation; T cell receptor signaling pathway; B cell receptor signaling pathway; Thyroid hormone synthesis
